Glycolysis in Paenibacillus polymyxa SC2

Genome GCF_000164985.3 (Bacilli); 12 of 18 orthologous groups present.

- Pgi, Glucose-6-phosphate isomerase (COG0166; EC 5.3.1.9): PPSC2_RS35295 (WP_013369975.1, 451 aa)
  alpha-D-glucose 6-phosphate = beta-D-fructose 6-phosphate
- OxdD, Oxalate decarboxylase/archaeal phosphoglucose isomerase (COG2140; EC 5.3.1.9): PPSC2_RS40225 (WP_014599724.1, 129 aa), PPSC2_RS40290 (WP_043885944.1, 396 aa), PPSC2_RS44740 (WP_013371967.1, 221 aa)
  alpha-D-glucose 6-phosphate = beta-D-fructose 6-phosphate
- PfkA, 6-phosphofructokinase, ATP- or PPi-dependent (COG0205; EC 2.7.1.11;EC 2.7.1.90): PPSC2_RS37680 (WP_013370486.1, 323 aa)
  beta-D-fructose 6-phosphate + ATP = beta-D-fructose 1,6-bisphosphate + ADP + H(+); beta-D-fructose 6-phosphate + diphosphate = beta-D-fructose 1,6-bisphosphate + phosphate + H(+)
- RbsK, 6-phosphofructokinase, ribokinase family (COG0524; EC 2.7.1.11): PPSC2_RS31500 (WP_014599426.1, 260 aa), PPSC2_RS32540 (WP_013369381.1, 270 aa), PPSC2_RS36865 (WP_013370318.1, 295 aa), PPSC2_RS40250 (WP_014599725.1, 348 aa), PPSC2_RS42035 (WP_013371410.1, 292 aa), PPSC2_RS52825 (WP_013373616.1, 318 aa), PPSC2_RS58390 (WP_013371287.1, 822 aa)
  beta-D-fructose 6-phosphate + ATP = beta-D-fructose 1,6-bisphosphate + ADP + H(+)
- Fba, Fructose bisphosphate aldolase, class II (COG0191; EC 4.1.2.13): PPSC2_RS29420 (WP_013368776.1, 284 aa)
  beta-D-fructose 1,6-bisphosphate = D-glyceraldehyde 3-phosphate + dihydroxyacetone phosphate
- TpiA, Triosephosphate isomerase (COG0149; EC 5.3.1.1): PPSC2_RS29685 (WP_013368819.1, 250 aa)
  D-glyceraldehyde 3-phosphate = dihydroxyacetone phosphate
- GapA, Glyceraldehyde-3-phosphate dehydrogenase (COG0057; EC 1.2.1.12): PPSC2_RS29675 (WP_013368817.1, 336 aa)
  D-glyceraldehyde 3-phosphate + phosphate + NAD(+) = (2R)-3-phospho-glyceroyl phosphate + NADH + H(+)
- Pgk, 3-phosphoglycerate kinase (COG0126; EC 2.7.2.3): PPSC2_RS29680 (WP_014599369.1, 393 aa)
  (2R)-3-phosphoglycerate + ATP = (2R)-3-phospho-glyceroyl phosphate + ADP
- GpmA, Phosphoglycerate mutase, BPG-dependent (COG0588; EC 5.4.2.11): PPSC2_RS52990 (WP_013373653.1, 249 aa)
  (2R)-2-phosphoglycerate = (2R)-3-phosphoglycerate
- GpmI, Phosphoglycerate mutase, BPG-independent (COG0696; EC 5.4.2.12): PPSC2_RS29690 (WP_013368820.1, 514 aa)
  (2R)-2-phosphoglycerate = (2R)-3-phosphoglycerate
- Eno, Enolase (COG0148; EC 4.2.1.11): PPSC2_RS29695 (WP_013368821.1, 428 aa)
  (2R)-2-phosphoglycerate = phosphoenolpyruvate + H2O
- PykF, Pyruvate kinase (COG0469; EC 2.7.1.40): PPSC2_RS30395 (WP_013368967.1, 471 aa), PPSC2_RS36980 (WP_013370340.1, 476 aa)
  pyruvate + ATP = phosphoenolpyruvate + ADP + H(+)
Not found in this genome: Glk (COG0837), Hxk (COG5026), Pfk2 (COG4809), Fba1 (COG3588), FbaB (COG1830), ApgM (COG3635)
